Glutathione metabolism in Pseudomonas bijieensis

Class: Sulfur metabolism. Proteins placed by automatic annotation (unreviewed entries).

Member: gamma-glutamyltransferase (EC 2.3.2.2); glutathione gamma-glutamate hydrolase (EC 3.4.19.13). Genes: ggt (GN234_23080, A0A6N1CJY2)
  an N-terminal (5-L-glutamyl)-[peptide] + an alpha-amino acid = 5-L-glutamyl amino acid + an N-terminal L-alpha-aminoacyl-[peptide] [RHEA:23904]
  an S-substituted glutathione + H2O = an S-substituted L-cysteinylglycine + L-glutamate [RHEA:59468]
  glutathione + H2O = L-cysteinylglycine + L-glutamate [RHEA:28807]
Member: glutathione gamma-glutamate hydrolase (EC 3.4.19.13); gamma-glutamyltransferase (EC 2.3.2.2). Genes: ggt (GN234_29230, A0A6N1CN03)
  glutathione + H2O = L-cysteinylglycine + L-glutamate [RHEA:28807]
  an N-terminal (5-L-glutamyl)-[peptide] + an alpha-amino acid = 5-L-glutamyl amino acid + an N-terminal L-alpha-aminoacyl-[peptide] [RHEA:23904]
  an S-substituted glutathione + H2O = an S-substituted L-cysteinylglycine + L-glutamate [RHEA:59468]
